Organism: Digitaria exilis
Source: MapMan bin assignment (PLAZA 5.0)

Genes assigned to this bin (2):
- Dexi2A01G0029520
- Dexi2B01G0028400

MapMan bin: Solute transport > primary active transport > V-type ATPase complex > peripheral V1 subcomplex > subunit H
Identifier: 24.1.1.2.8
Parent bin: Solute transport > primary active transport > V-type ATPase complex > peripheral V1 subcomplex
